Organism: Halopseudomonas salegens. Proteins placed by automatic annotation (unreviewed entries).

Sub-pathway: UDP-alpha-D-glucuronate from UDP-alpha-D-glucose
Step 1 of 1: UDP-glucose 6-dehydrogenase (EC 1.1.1.22). Genes: SAMN05216210_1627 (A0A1H2FKG3), SAMN05216210_1648 (A0A1H2FLM1), SAMN05216210_1693 (A0A1H2FNU4)
  UDP-alpha-D-glucose + 2 NAD(+) + H2O = UDP-alpha-D-glucuronate + 2 NADH + 3 H(+) [RHEA:23596]

Pathway: UDP-alpha-D-glucuronate biosynthesis (nucleotide-sugar biosynthesis) in Halopseudomonas salegens.
